Triacylglycerol biosynthesis in Pichia membranifaciens

Class: Glycerolipid metabolism. Proteins placed by automatic annotation (unreviewed entries).

Member: diacylglycerol O-acyltransferase (EC 2.3.1.20). Genes: PMKS-003495 (A0A1Q2YKC4)
  an acyl-CoA + a 1,2-diacyl-sn-glycerol = a triacyl-sn-glycerol + CoA [RHEA:10868]
